# Tyrosine metabolism - Methylocapsa polymorpha
KEGG pathway mpol00350
Organism: Methylocapsa polymorpha (Prokaryotes > Bacteria > Alphaproteobacteria > Methylocapsa)
Projected from a reference pathway through KEGG orthologs, so not all of it need apply to this organism.
Class: Metabolism > Amino acid metabolism

## Tyrosine degradation, tyrosine => homogentisate (module M00044, partly present)
1) L-Tyrosine <=> 3-(4-Hydroxyphenyl)pyruvate. L-Tyrosine + 2-Oxoglutarate <=> 3-(4-Hydroxyphenyl)pyruvate + L-Glutamate (R00734, EC 2.6.1.1, 2.6.1.9). Catalysed by aspartate aminotransferase: RZS28_04335; histidinol-phosphate aminotransferase: RZS28_13545.
2) 3-(4-Hydroxyphenyl)pyruvate => Homogentisate. 3-(4-Hydroxyphenyl)pyruvate + Oxygen <=> Homogentisate + CO2 (R02521, EC 1.13.11.27). Catalysed by 4-hydroxyphenylpyruvate dioxygenase: hppD (RZS28_03650).
3) Homogentisate => 4-Maleylacetoacetate. Homogentisate + Oxygen <=> 4-Maleylacetoacetate (R02519, EC 1.13.11.5). Catalysed by homogentisate 1,2-dioxygenase: hmgA (RZS28_03645).
4) 4-Maleylacetoacetate <=> 4-Fumarylacetoacetate (R03181, EC 5.2.1.2). Catalysed by maleylacetoacetate isomerase: maiA (RZS28_03635).
5) 4-Fumarylacetoacetate => Acetoacetate + Fumarate. Acetoacetate + Fumarate <=> 4-Fumarylacetoacetate + H2O (R01364, EC 3.7.1.2). Catalysed by fumarylacetoacetate (FAA) hydrolase: RZS28_03640.

## Further reactions
  L-Tyrosine => 3,4-Dihydroxy-L-phenylalanine. L-Tyrosine + Oxygen <=> 3,4-Dihydroxy-L-phenylalanine + H2O (R00731, EC 1.14.18.1). Catalysed by tyrosinase: RZS28_03725.
  5,6-Dihydroxyindole => Indole-5,6-quinone. 2 5,6-Dihydroxyindole + Oxygen <=> 2 Indole-5,6-quinone + 2 H2O (R04884, EC 1.14.18.1). Catalysed by tyrosinase: RZS28_03725.
  L-Tyrosine <=> Phenol. L-Tyrosine + H2O <=> Phenol + Pyruvate + Ammonia (R00728, EC 4.1.99.2). Catalysed by tyrosine phenol-lyase: RZS28_07365.
  Tyramine => 4-Hydroxyphenylacetaldehyde. Tyramine + H2O + Oxygen <=> 4-Hydroxyphenylacetaldehyde + Ammonia + Hydrogen peroxide (R02382, EC 1.4.3.4). Catalysed by monoamine oxidase: RZS28_01065.
  3-Fumarylpyruvate => Pyruvate + Fumarate. 3-Fumarylpyruvate + H2O <=> Fumarate + Pyruvate (R01085, EC 3.7.1.20). Catalysed by fumarylpyruvate hydrolase: RZS28_01645.
  L-Tyrosine => Dopaquinone. 3,4-Dihydroxy-L-phenylalanine + L-Tyrosine + Oxygen <=> Dopaquinone + 3,4-Dihydroxy-L-phenylalanine + H2O (R02078, EC 1.14.18.1). Catalysed by tyrosinase: RZS28_03725.
  Succinate semialdehyde => Succinate. Succinate semialdehyde + NAD+ + H2O <=> Succinate + NADH + H+ (R00713, EC 1.2.1.16). Catalysed by succinate-semialdehyde dehydrogenase / glutarate-semialdehyde dehydrogenase: RZS28_11690.
  Succinate semialdehyde => Succinate. Succinate semialdehyde + NADP+ + H2O <=> Succinate + NADPH + H+ (R00714, EC 1.2.1.16, 1.2.1.79). Catalysed by succinate-semialdehyde dehydrogenase / glutarate-semialdehyde dehydrogenase: RZS28_11690.
  Dopamine => 3,4-Dihydroxyphenylacetaldehyde. Dopamine + H2O + Oxygen <=> 3,4-Dihydroxyphenylacetaldehyde + Ammonia + Hydrogen peroxide (R04300, EC 1.4.3.4). Catalysed by monoamine oxidase: RZS28_01065.
  3-Methoxytyramine => 3-Methoxy-4-hydroxyphenylacetaldehyde. 3-Methoxytyramine + H2O + Oxygen <=> 3-Methoxy-4-hydroxyphenylacetaldehyde + Hydrogen peroxide + Ammonia (R04890, EC 1.4.3.4). Catalysed by monoamine oxidase: RZS28_01065.
  L-Noradrenaline => 3,4-Dihydroxymandelaldehyde. L-Noradrenaline + H2O + Oxygen <=> 3,4-Dihydroxymandelaldehyde + Ammonia + Hydrogen peroxide (R02532, EC 1.4.3.4). Catalysed by monoamine oxidase: RZS28_01065.
  L-Normetanephrine => 3-Methoxy-4-hydroxyphenylglycolaldehyde. L-Normetanephrine + H2O + Oxygen <=> 3-Methoxy-4-hydroxyphenylglycolaldehyde + Ammonia + Hydrogen peroxide (R04893, EC 1.4.3.4). Catalysed by monoamine oxidase: RZS28_01065.
  L-Adrenaline => 3,4-Dihydroxymandelaldehyde. L-Adrenaline + H2O + Oxygen <=> 3,4-Dihydroxymandelaldehyde + Methylamine + Hydrogen peroxide (R02919, EC 1.4.3.4). Catalysed by monoamine oxidase: RZS28_01065.
  L-Metanephrine => 3-Methoxy-4-hydroxyphenylglycolaldehyde. L-Metanephrine + H2O + Oxygen <=> 3-Methoxy-4-hydroxyphenylglycolaldehyde + Hydrogen peroxide + Methylamine (R04894, EC 1.4.3.4). Catalysed by monoamine oxidase: RZS28_01065.
  3,4-Dihydroxyphenylethyleneglycol <=> 3,4-Dihydroxymandelaldehyde. 3,4-Dihydroxyphenylethyleneglycol + NAD+ <=> 3,4-Dihydroxymandelaldehyde + NADH + H+ (R04880, EC 1.1.1.1). Catalysed by S-(hydroxymethyl)glutathione dehydrogenase / alcohol dehydrogenase: RZS28_14720; alcohol dehydrogenase, propanol-preferring: RZS28_17050.
